Organism: Avicennia marina
Source: MapMan bin assignment (PLAZA 5.0)

Genes assigned to this bin (1):
- MSTRG.17397

MapMan bin: Multi-process regulation > ppGpp (hyperphosphorylated guanylate) signalling > ppGpp hydrolase (RSH1)
Identifier: 27.13.3
Parent bin: Multi-process regulation > ppGpp (hyperphosphorylated guanylate) signalling
